Inorganic Ion Transport and Metabolism in Desulfococcus oleovorans Hxd3
Subsystem of EMBL GEMs Desulfococcus oleovorans Hxd3, a genome-scale metabolic model of Desulfococcus oleovorans Hxd3. It holds 31 reactions and 17 genes.
The model file names no subsystems; reactions are grouped by the subsystem or pathway that their identifiers have in BiGG, VMH, KEGG or MetaCyc, so a group may be only a fragment of its pathway.

1. Calcium / sodium antiporter (1:1)
   Calcium [cytosol] + Sodium [periplasm] <=> Sodium [cytosol] + Calcium [periplasm]
   Genes: WP_012175780.1

2. Chloride transport out via proton antiport (2:1) (periplasm)
   H+ [cytosol] + 2 Chloride [periplasm] => 2 Chloride [cytosol] + H+ [periplasm]
   Genes: WP_012176594.1

3. Cuprous Oxidase (Cu+1), EC 1.16.3
   4 Cu+ + 4 H+ + O2 => 4 Cu2+ + 2 H2O  (periplasm)
   Genes: WP_012173860.1

4. Copper transport in via permease (no H+)
   Cu2+ [periplasm] => Cu2+ [cytosol]
   Genes: WP_012174284.1

5. Iron (II) transport via ABC system (periplasm)
   ATP [cytosol] + H2O [cytosol] + Fe2+ [periplasm] => ADP [cytosol] + Fe2+ [cytosol] + H+ [cytosol] + Phosphate [cytosol]
   Genes: WP_012173986.1

6. Iron (+2) transport in via permease (no H+)
   Fe2+ [periplasm] => Fe2+ [cytosol]
   Genes: WP_012174284.1

7. Ferroxidase, EC 1.16.3.1
   4 Fe2+ + 4 H+ + O2 => 4 Fe3+ + 2 H2O  (periplasm)
   Genes: WP_012173860.1

8. Magnesium (Mg+2) ABC transporter (ubtake, periplasm), EC 3.6.3.2
   ATP [cytosol] + H2O [cytosol] + Magnesium [periplasm] => ADP [cytosol] + H+ [cytosol] + Magnesium [cytosol] + Phosphate [cytosol]
   Genes: WP_012173846.1

9. Molybdate transport via ABC system (periplasm), EC 3.6.3.29
   ATP [cytosol] + H2O [cytosol] + Molybdate [periplasm] => ADP [cytosol] + H+ [cytosol] + Molybdate [cytosol] + Phosphate [cytosol]

10. Nitrious oxide transport (diffusion)
   Nitrous oxide [periplasm] <=> Nitrous oxide [cytosol]
   Genes: none (spontaneous)

11. Sodium transport out via proton antiport (cytoplasm to periplasm)
   Sodium [cytosol] + H+ [periplasm] => H+ [cytosol] + Sodium [periplasm]
   Genes: WP_012175708.1

12. Ammonia reversible transport (periplasm)
   Ammonium [periplasm] <=> Ammonium [cytosol]
   Genes: WP_012173994.1 (can also be spontaneous)

13. Nickle (Ni+2) transport out via proton antiport (periplasm)
   Nickel [cytosol] + H+ [periplasm] => H+ [cytosol] + Nickel [periplasm]
   Genes: WP_083766629.1

14. Nitrite transport in via proton symport, reversible (periplasm)
   H+ [periplasm] + Nitrite [periplasm] <=> H+ [cytosol] + Nitrite [cytosol]

15. O2 transport via diffusion (periplasm)
   O2 [periplasm] <=> O2 [cytosol]
   Genes: none (spontaneous)

16. Salmochelin S4 Fe III transport via ABC system periplasm
   ATP [cytosol] + H2O [cytosol] + Salmochelin-S4-Fe-III [periplasm] => ADP [cytosol] + H+ [cytosol] + Phosphate [cytosol] + Salmochelin-S4-Fe-III [cytosol]

17. Salmochelin S4 Fe III reduction Fe III unloading
   Reduced riboflavin + 2 Salmochelin-S4-Fe-III => 2 Fe2+ + 2 H+ + Riboflavin + 2 Salmochelin-S4  (cytosol)

18. Salmochelin S4 transport secretion periplasm
   H+ [periplasm] + Salmochelin-S4 [periplasm] => H+ [cytosol] + Salmochelin-S4 [extracellular space]

19. Sulfate transport in via proton symport (periplasm to cytoplasm)
   H+ [periplasm] + Sulfate [periplasm] => H+ [cytosol] + Sulfate [cytosol]

20. Cadmium (Cd+2) transport out via proton antiport (periplasm)
   Cadmium [cytosol] + H+ [periplasm] => H+ [cytosol] + Cadmium [periplasm]
   Genes: WP_083766629.1

21. Cadmium (+2) transport in via permease (no H+)
   Cadmium [periplasm] => Cadmium [cytosol]
   Genes: WP_012174284.1

22. Cobalt (Co+2) transport out via proton antiport (periplasm)
   Co2+ [cytosol] + H+ [periplasm] => H+ [cytosol] + Co2+ [periplasm]
   Genes: WP_083766629.1

23. Cobalt transport in via permease (no H+)
   Co2+ [periplasm] => Co2+ [cytosol]
   Genes: WP_012174284.1

24. Potassium transport in via proton symport (periplasm)
   H+ [periplasm] + Potassium [periplasm] => H+ [cytosol] + Potassium [cytosol]
   Genes: WP_012176157.1 or WP_012176631.1 or (WP_012174791.1 and WP_012176631.1)

25. Potassium transport out via proton antiport (periplasm)
   Potassium [cytosol] + H+ [periplasm] => H+ [cytosol] + Potassium [periplasm]
   Genes: WP_012174283.1

26. Manganese (Mn+2) transport out via proton antiport (periplasm)
   Mn2+ [cytosol] + H+ [periplasm] => H+ [cytosol] + Mn2+ [periplasm]
   Genes: WP_083766629.1

27. Manganese transport in via permease (no H+)
   Mn2+ [periplasm] => Mn2+ [cytosol]
   Genes: WP_012174284.1

28. Zinc (Zn+2) ABC transporter, efflux (periplasm), EC 3.6.3.5
   ATP [cytosol] + H2O [cytosol] + Zinc [cytosol] => ADP [cytosol] + H+ [cytosol] + Phosphate [cytosol] + Zinc [periplasm]
   Genes: WP_012173850.1

29. Zinc transport in via permease (no H+)
   Zinc [periplasm] => Zinc [cytosol]
   Genes: WP_012174284.1

30. Zinc (Zn+2) transport out via proton antiport (periplasm)
   Zinc [cytosol] + H+ [periplasm] => H+ [cytosol] + Zinc [periplasm]
   Genes: WP_083766629.1

31. Zinc (Zn+2) transport via ABC system (periplasm), EC 3.6.3.5
   ATP [cytosol] + H2O [cytosol] + Zinc [periplasm] => ADP [cytosol] + H+ [cytosol] + Phosphate [cytosol] + Zinc [cytosol]
   Genes: WP_012173830.1 and WP_012173831.1 and WP_041280298.1

Genes: WP_012175780.1, WP_083766629.1, WP_012174284.1, WP_012176594.1, WP_012173860.1, WP_012173986.1, WP_012176157.1, WP_012176631.1, WP_012174791.1, WP_012174283.1, WP_012173846.1, WP_012175708.1, WP_012173994.1, WP_012173850.1, WP_012173830.1, WP_012173831.1, WP_041280298.1